Organism: Entomobacter blattae G55GP, genome GCF_014672835.1 (Alphaproteobacteria); 1 of 12 orthologous groups of one pathway present.

- TadD, Flp/Tad pilus assembly pilotin TadD, contains TPR repeats (COG5010): JGUZn3_RS03045 (WP_203414265.1, 591 aa)
Not found in this genome: CpaA (COG4960), CpaB (COG3745), CpaC (COG4964), CpaE (COG4963), CpaF (COG4962), Flp (COG3847), RcpB (COG6008), TadB (COG4965), TadC (COG2064), TadE (COG4961), TadF (COG6007)

Pathway or system: Flp/Tad pili.
